Organism: Salinivirga cyanobacteriivorans. Proteins placed by automatic annotation (unreviewed entries).

Other members. Genes: L21SP5_01427 (A0A0S2HYI7)

Pathway: UDP-alpha-D-xylose biosynthesis (nucleotide-sugar biosynthesis) in Salinivirga cyanobacteriivorans.
